Pathway: Tryptophan metabolism - Halomonas cupida
KEGG pathway hck00380
Organism: Halomonas cupida (Prokaryotes > Bacteria > other Gammaproteobacteria > Halomonas)
Projected from a reference pathway through KEGG orthologs, so not all of it need apply to this organism.
Class: Metabolism > Amino acid metabolism

[Reactions]
- L-Tryptophan => L-Formylkynurenine. L-Tryptophan + Oxygen <=> L-Formylkynurenine (R00678, EC 1.13.11.11). Catalysed by tryptophan 2,3-dioxygenase: kynA (MRB56_12055).
- L-Formylkynurenine => L-Kynurenine. L-Formylkynurenine + H2O <=> Formate + L-Kynurenine (R01959, EC 3.5.1.9). Catalysed by arylformamidase: kynB (MRB56_12050).
- 3-Hydroxy-L-kynurenine => 3-Hydroxyanthranilate. 3-Hydroxy-L-kynurenine + H2O <=> 3-Hydroxyanthranilate + L-Alanine (R02668, EC 3.7.1.3). Catalysed by kynureninase: kynU (MRB56_12045).
- 3-Hydroxyanthranilate => Cinnavalininate. 2 3-Hydroxyanthranilate + 4 Oxygen <=> Cinnavalininate + 2 Superoxide + 2 Hydrogen peroxide + 2 H+ (R02670, EC 1.11.1.21, 1.11.1.6). Catalysed by catalase: MRB56_07945, katE (MRB56_21780); catalase-peroxidase: katG (MRB56_11325).
- Indole-3-acetaldehyde => Indole-3-acetate. Indole-3-acetaldehyde + NAD+ + H2O <=> Indole-3-acetate + NADH + H+ (R02678, EC 1.2.1.3). Catalysed by aldehyde dehydrogenase (NAD+): MRB56_08290, MRB56_19060.
- (Indol-3-yl)acetamide => Indole-3-acetate. (Indol-3-yl)acetamide + H2O <=> Indole-3-acetate + Ammonia (R03096, EC 3.5.1.4). Catalysed by amidase: MRB56_20195.
- L-Formylkynurenine => Formylanthranilate. L-Formylkynurenine + H2O <=> Formylanthranilate + L-Alanine (R03936, EC 3.7.1.3). Catalysed by kynureninase: kynU.
- Formylanthranilate => Anthranilate. Formylanthranilate + H2O <=> Formate + Anthranilate (R00988, EC 3.5.1.9). Catalysed by arylformamidase: kynB.
- L-Kynurenine => Anthranilate. L-Kynurenine + H2O <=> Anthranilate + L-Alanine (R00987, EC 3.7.1.3). Catalysed by kynureninase: kynU.
- 2-Oxoadipate => Glutaryl-CoA. 2-Oxoadipate + CoA + NAD+ <=> Glutaryl-CoA + CO2 + NADH + H+ (R01933, EC 1.2.1.-). Catalysed by dihydrolipoyl dehydrogenase: lpdA (MRB56_16905); 2-oxoglutarate dehydrogenase E2 component (dihydrolipoamide succinyltransferase): odhB (MRB56_16910).
- Glutaryl-CoA => Crotonoyl-CoA. Glutaryl-CoA + Electron-transferring flavoprotein <=> Crotonoyl-CoA + Reduced electron-transferring flavoprotein + CO2 (R02488, EC 1.3.8.6). Catalysed by glutaryl-CoA dehydrogenase: MRB56_10185.
- Crotonoyl-CoA => (S)-3-Hydroxybutanoyl-CoA. (S)-3-Hydroxybutanoyl-CoA <=> Crotonoyl-CoA + H2O (R03026, EC 4.2.1.17). Catalysed by 3-hydroxyacyl-CoA dehydrogenase / enoyl-CoA hydratase / 3-hydroxybutyryl-CoA epimerase: MRB56_16145; 3-hydroxyacyl-CoA dehydrogenase / enoyl-CoA hydratase / 3-hydroxybutyryl-CoA epimerase / enoyl-CoA isomerase: fadB (MRB56_17000).
- (S)-3-Hydroxybutanoyl-CoA => Acetoacetyl-CoA. (S)-3-Hydroxybutanoyl-CoA + NAD+ <=> Acetoacetyl-CoA + NADH + H+ (R01975, EC 1.1.1.35). Catalysed by 3-hydroxyacyl-CoA dehydrogenase / enoyl-CoA hydratase / 3-hydroxybutyryl-CoA epimerase: MRB56_16145; 3-hydroxyacyl-CoA dehydrogenase / enoyl-CoA hydratase / 3-hydroxybutyryl-CoA epimerase / enoyl-CoA isomerase: fadB.
- Acetoacetyl-CoA => Acetyl-CoA. 2 Acetyl-CoA <=> CoA + Acetoacetyl-CoA (R00238, EC 2.3.1.9). Catalysed by acetyl-CoA C-acetyltransferase: MRB56_01280, MRB56_14625, MRB56_16150.
- 5-Hydroxy-N-formylkynurenine => 5-Hydroxykynurenine. 5-Hydroxy-N-formylkynurenine + H2O <=> 5-Hydroxykynurenine + Formate (R04911, EC 3.5.1.9). Catalysed by arylformamidase: kynB.
- 5-Hydroxyindoleacetaldehyde => 5-Hydroxyindoleacetate. 5-Hydroxyindoleacetaldehyde + NAD+ + H2O <=> 5-Hydroxyindoleacetate + H+ + NADH (R04903, EC 1.2.1.3). Catalysed by aldehyde dehydrogenase (NAD+): MRB56_08290, MRB56_19060.

[Other genes on the map]
- MRB56_15620
